AMP biosynthesis via de novo pathway in Actinomyces radicidentis

Class: Purine metabolism. Proteins placed by automatic annotation (unreviewed entries).

Sub-pathway: AMP from IMP
Step 1 of 2: adenylosuccinate synthase (EC 6.3.4.4). Genes: purA (AXF14_06165, A0A120KLE6)
  IMP + L-aspartate + GTP = N(6)-(1,2-dicarboxyethyl)-AMP + GDP + phosphate + 2 H(+) [RHEA:15753]
